# Nucleotide excision repair - Alistipes finegoldii
KEGG pathway afd03420
Organism: Alistipes finegoldii (Prokaryotes > Bacteria > Bacteroidota > Alistipes)
Projected from a reference pathway through KEGG orthologs, so not all of it need apply to this organism.
Class: Genetic Information Processing > Replication and repair

[Genes]
  Alfi_2892: DNA ligase, NAD-dependent [K01972; EC 6.5.1.2]
  Alfi_1499: DNA polymerase I [K02335; EC 2.7.7.7]
  Alfi_1568: DNA/RNA helicase, superfamily I [K03657; EC 5.6.2.4]
  Alfi_2529: excinuclease ABC subunit B [K03702]
  Alfi_2244: excinuclease ABC subunit C [K03703]
  Alfi_2381: transcription-repair coupling factor Mfd [K03723; EC 5.6.2.4]
